Riboflavin metabolism in Franconibacter helveticus
Subsystem of 357240.5 (emmamglass/ProbioticsAndWomensHealth), a genome-scale metabolic model of Franconibacter helveticus. It holds 10 reactions and 15 genes.
The model file names no subsystems; reactions are grouped by the subsystem or pathway that their identifiers have in BiGG, VMH, KEGG or MetaCyc, so a group may be only a fragment of its pathway.
Identifiers like eclg:EC036_09770 are KEGG genes, often of other species, which seem to stand in for this genome's matching genes.

- 5-Amino-6--5-phosphoribitylaminouracil + NADP <-> NADPH + H+ + 5-Amino-6--5-phosphoribosylaminouracil in the cytosol. 5-Amino-6-(5-Phosphoribitylamino)Uracil:Nadp+ 1'-Oxidoreductase (EC 1.1.1.193), encoded by eclg:EC036_09770.
- H2O + 5-Amino-6--5-phosphoribitylaminouracil -> Phosphate + 4--1-D-Ribitylamino-5-aminouracil in the cytosol. 5-amino-6-(5-phosphoribitylamino)uracil phosphatase (EC 3.1.3.-, 3.1.3.104), encoded by bco:Bcell_4192 or grc:GI584_04665 or csi:P262_05467 or ntr:B0W44_17335 or tco:Theco_0859 or cdm:AFK67_06890 or erm:EYR00_04730.
- 4--1-D-Ribitylamino-5-aminouracil + 3-4-dihydroxy-2-butanone4-phosphate -> 2 H2O + Phosphate + H+ + 6-7-Dimethyl-8--1-D-ribityllumazine in the cytosol. 5-amino-6-(D-ribitylamino)uracil butanedionetransferase (EC 2.5.1.78), encoded by cama:F384_01800.
- 2 6-7-Dimethyl-8--1-D-ribityllumazine + H+ -> 4--1-D-Ribitylamino-5-aminouracil + Riboflavin in the cytosol. 6,7-Dimethyl-8-(1-D-ribityl)lumazine:6,7-dimethyl-8-(1-D-ribityl) (EC 2.5.1.9), encoded by cdm:AFK67_09075.
- ATP + Riboflavin <-> ADP + FMN in the cytosol. ATP:riboflavin 5'-phosphotransferase (EC 2.7.1.26), encoded by cui:AFK65_03320 or sbr:SY1_23010.
- ATP + FMN -> PPi + FAD in the cytosol. ATP:FMN adenylyltransferase (EC 2.7.7.2), encoded by cui:AFK65_03320 or sbr:SY1_23010.
- H2O + FMN -> Phosphate + H+ + Riboflavin in the cytosol. Fmn Hydrolase (EC 3.1.3.-, 3.1.3.102, 3.1.3.2), encoded by csi:P262_05467 or cdm:AFK67_06890 or erm:EYR00_04730.
- 3 H2O + GTP -> PPi + Formate + 3 H+ + 2,5-Diamino-6-(5'-phosphoribosylamino)-4-pyrimidineone in the cytosol. GTP 7,8-8,9-dihydrolase (diphosphate-forming) (EC 3.5.4.25), encoded by cfd:CFNIH1_18850 or arn:CGK93_10245.
- 2,5-Diamino-6-(5'-phosphoribosylamino)-4-pyrimidineone + H2O + H+ -> 5-Amino-6--5-phosphoribosylaminouracil + NH3 in the cytosol. 2,5-Diamino-6-hydroxy-4-(5-phosphoribosylamino)-pyrimidine 2-aminohydrolase (EC 3.5.4.26), encoded by eclg:EC036_09770.
- D-Ribulose5-phosphate -> 3-4-dihydroxy-2-butanone4-phosphate + Formate + H+ in the cytosol. 3,4-Dihydroxy-2-butanone 4-phosphate synthase (EC 4.1.99.12), encoded by enf:AKI40_0695.

Genes: cui:AFK65_03320, sbr:SY1_23010, cdm:AFK67_09075, eclg:EC036_09770, bco:Bcell_4192, grc:GI584_04665, csi:P262_05467, ntr:B0W44_17335, tco:Theco_0859, cdm:AFK67_06890, erm:EYR00_04730, cfd:CFNIH1_18850, arn:CGK93_10245, enf:AKI40_0695, cama:F384_01800